Protein degradation > peptidase families > metallopeptidase activities > FtsH endopeptidase activities > FtsH plastidial protease complexes > FtsH1/2/5/6/8 component
Arabidopsis thaliana, MapMan bin assignment (Mercator4 X4, Ensembl Plants 39)

Identifier: 19.5.5.8.2.1
Parent bin: Protein degradation > peptidase families > metallopeptidase activities > FtsH endopeptidase activities > FtsH plastidial protease complexes

Genes assigned to this bin (2):
- VAR2 (FtsH extracellular protease family)
- FTSH8 (FTSH protease 8)
